L-threonine biosynthesis in Pyricularia grisea

Class: Amino-acid biosynthesis. Proteins placed by automatic annotation (unreviewed entries).

Sub-pathway: L-threonine from L-aspartate
Step 2 of 5: aspartate-semialdehyde dehydrogenase (EC 1.2.1.11). Genes: PgNI_10300 (A0A6P8AYC9)
  L-aspartate 4-semialdehyde + phosphate + NADP(+) = 4-phospho-L-aspartate + NADPH + H(+) [RHEA:24284]
Step 3 of 5: homoserine dehydrogenase (EC 1.1.1.3). Genes: PgNI_08225 (A0A6P8AWD6)
  L-homoserine + NADP(+) = L-aspartate 4-semialdehyde + NADPH + H(+) [RHEA:15761]
Step 4 of 5: homoserine kinase (EC 2.7.1.39). Genes: PgNI_01599 (A0A6P8BGR6)
  L-homoserine + ATP = O-phospho-L-homoserine + ADP + H(+) [RHEA:13985]
